Organism: Alicycliphilus denitrificans K601. Proteins placed by automatic annotation (unreviewed entries).

Sub-pathway: phosphatidylglycerol from CDP-diacylglycerol
Step 2 of 2: phosphatidylglycerophosphatase (EC 3.1.3.27). Genes: Alide2_4422 (F4G8K2)
  a 1,2-diacyl-sn-glycero-3-phospho-(1'-sn-glycero-3'-phosphate) + H2O = a 1,2-diacyl-sn-glycero-3-phospho-(1'-sn-glycerol) + phosphate [RHEA:33751]

Pathway: phosphatidylglycerol biosynthesis (phospholipid metabolism) in Alicycliphilus denitrificans K601.
